L-isoleucine biosynthesis in Mesonia algae

Class: Amino-acid biosynthesis. Proteins placed by automatic annotation (unreviewed entries).

Sub-pathway: L-isoleucine from 2-oxobutanoate
Step 4 of 4: branched-chain-amino-acid transaminase (EC 2.6.1.42). Genes: LX95_02712 (A0A2W7HV84)
  L-valine + 2-oxoglutarate = 3-methyl-2-oxobutanoate + L-glutamate [RHEA:24813]
  L-isoleucine + 2-oxoglutarate = (S)-3-methyl-2-oxopentanoate + L-glutamate [RHEA:24801]
  L-leucine + 2-oxoglutarate = 4-methyl-2-oxopentanoate + L-glutamate [RHEA:18321]
